NAD Metabolism in Imtechella halotolerans K1
Subsystem of EMBL GEMs Imtechella halotolerans K1, a genome-scale metabolic model of Imtechella halotolerans K1. It holds 7 reactions and 6 genes.
The model file names no subsystems; reactions are grouped by the subsystem or pathway that their identifiers have in BiGG, VMH, KEGG or MetaCyc, so a group may be only a fragment of its pathway.

reaction | equation | compartment | EC | gene rule | PMID
NADS2: Nicotinate-mononucleotide adenylyltransferase | ATP + Deamino-NAD+ + L-Glutamine + H2O => AMP + L-Glutamate + H+ + Nicotinamide adenine dinucleotide + Diphosphate | cytosol | 6.3.5.1 | WP_008237185.1 | -
NICRNS: Nicotinate D-ribonucleotide synthase (ATP) | ATP + Nicotinate D-ribonucleoside => ADP + H+ + Nicotinate D-ribonucleotide | cytosol | 2.7.1.173 | WP_008238708.1 or WP_008239414.1 | -
NT5C: 5'-nucleotidase | H2O + Nicotinate D-ribonucleotide => Phosphate + Nicotinate D-ribonucleoside | cytosol | 3.1.3.5 | WP_008237757.1 or WP_008239414.1 | -
NMNHYD: Nicotinamide ribonucleotide phosphohydrolase | H2O + NMN => Phosphate + N Ribosylnicotinamide C11H15N2O5 | cytosol | 3.1.3.5 | WP_008237757.1 or WP_008238708.1 or WP_008239414.1 | -
PNP: Purine nucleoside phosphorylase | Phosphate + N Ribosylnicotinamide C11H15N2O5 <=> H+ + Nicotinamide + Alpha-D-Ribose 1-phosphate | cytosol | 2.4.2.1 | WP_008236945.1 or WP_008238738.1 | -
NMNS: NMN synthetase | H+ + Nicotinamide + 5-Phospho-alpha-D-ribose 1-diphosphate => NMN + Diphosphate | cytosol | 2.4.2.12 | - | -
NP1: Nucleotide phosphatase | H+ + Nicotinate + Alpha-D-Ribose 1-phosphate => Phosphate + Nicotinate D-ribonucleoside | cytosol | 2.4.2.1 | WP_008236945.1 | -